UDP-alpha-D-glucuronate biosynthesis in Bacteroides fragilis NCTC 9343

Class: Nucleotide-sugar biosynthesis. Proteins placed by automatic annotation (unreviewed entries).

Sub-pathway: UDP-alpha-D-glucuronate from UDP-alpha-D-glucose
Step 1 of 1: UDP-glucose 6-dehydrogenase (EC 1.1.1.22). Genes: rkpK (BF9343_2303, Q5LCS9), wcfY (BF9343_1821, Q5LE50), BF9343_1478 (Q5LF39)
  UDP-alpha-D-glucose + 2 NAD(+) + H2O = UDP-alpha-D-glucuronate + 2 NADH + 3 H(+) [RHEA:23596]
